UMP biosynthesis via salvage pathway in Trichechus manatus latirostris

Class: Pyrimidine metabolism. Proteins placed by automatic annotation (unreviewed entries).

Sub-pathway: UMP from uridine
Step 1 of 1: uridine/cytidine kinase (EC 2.7.1.48). Genes: UCK1 (A0A2Y9DJK4)
  uridine + ATP = UMP + ADP + H(+) [RHEA:16825]
  cytidine + ATP = CMP + ADP + H(+) [RHEA:24674]
Step 1 of 1: uridine/cytidine kinase (EC 2.7.1.48). Genes: UCKL1 (A0A2Y9D9K0), UCK2 (A0A2Y9E3P9), UCK1 (A0A2Y9R4Q0)
  cytidine + ATP = CMP + ADP + H(+) [RHEA:24674]
  uridine + ATP = UMP + ADP + H(+) [RHEA:16825]

Sub-pathway: uracil from uridine (phosphorylase route)
Step 1 of 1: uridine phosphorylase (EC 2.4.2.3); pyrimidine-nucleoside phosphorylase (EC 2.4.2.2). Genes: UPP2 (A0A2Y9DJ01), UPP1 (A0A2Y9G1R5)
  uridine + phosphate = alpha-D-ribose 1-phosphate + uracil [RHEA:24388]
  2'-deoxyuridine + phosphate = 2-deoxy-alpha-D-ribose 1-phosphate + uracil [RHEA:22824]
